3,4-dihydroxybenzoate biosynthesis in Aspergillus ochraceoroseus

Class: Aromatic compound metabolism. Proteins placed by automatic annotation (unreviewed entries).

Sub-pathway: 3,4-dihydroxybenzoate from 3-dehydroquinate
Step 1 of 2: 3-dehydroquinate dehydratase (EC 4.2.1.10). Genes: qutE (AOCH_007098, A0A0F8TZY5)
  3-dehydroquinate = 3-dehydroshikimate + H2O [RHEA:21096]
